One subsystem of Gut microbiome atlas model msp_1279, a genome-scale metabolic model of unclassified Ruminococcaceae (metagenomic species pangenome msp_1279): 5 reactions.
The model file names no subsystems; reactions are grouped by the subsystem or pathway that their identifiers have in BiGG, VMH, KEGG or MetaCyc, so a group may be only a fragment of its pathway.

1. L-Phenylalanine:2-oxoglutarate aminotransferase, EC 2.6.1.1, 2.6.1.1, 2.6.1.9, 2.6.1.5, 2.6.1.57, 2.6.1.58, 2.6.1.9
   2-Oxoglutarate + L-Phenylalanine <=> L-Glutamate + Phenylpyruvate  (cytosol)

2. N-Benzoylglycine amidohydrolase, EC 3.5.1.32
   H2O + Hippurate <=> Glycine + Benzoate  (cytosol)

3. Phenylpropanoate:NAD+ delta2-oxidoreductase, EC 1.3.1.31
   NADH + H+ + (E)-Cinnamate => NAD + Phenylpropanoate  (cytosol)

4. Phenylacetate:CoA ligase, EC 6.2.1.30
   ATP + CoA + PACT => PPi + AMP + Phenylacetyl-CoA  (cytosol)

5. 2-oxopent-4-enoate hydratase, EC 4.2.1.80
   H2O + Oxopent-4-enoate => 4-Hydroxy-2-oxovalerate  (cytosol)

Subsystem: Phenylalanine metabolism